# Photosynthesis > photophosphorylation > photosystem I > PS-I complex > component PsaN

Organism: Magnolia biondii
Source: MapMan bin assignment (PLAZA 5.0)

Genes assigned to this bin (3):
- MBI06_g27435_MAGBIO
- MBI03_g42548_MAGBIO
- MBI06_g39404_MAGBIO

Identifier: 1.1.4.2.14
Parent bin: Photosynthesis > photophosphorylation > photosystem I > PS-I complex
